MapMan bin: RNA processing > RNA export > TREX/THO ribonucleoparticle (RNP) trafficking complex > THO subcomplex > component THOC5
Species: Beta vulgaris subsp. vulgaris
Database: MapMan bin assignment (MapMan store resource 534)
Identifier: 16.3.2.1.4
Parent bin: RNA processing > RNA export > TREX/THO ribonucleoparticle (RNP) trafficking complex > THO subcomplex

Genes assigned to this bin (1):
- bv1_013670_magq
